Phenylacetate degradation in Streptomyces longwoodensis

Class: Aromatic compound metabolism. Proteins placed by automatic annotation (unreviewed entries).

Member: phenylacetate--CoA ligase (EC 6.2.1.30). Genes: AQJ30_02080 (A0A124HSG5)
  2-phenylacetate + ATP + CoA = phenylacetyl-CoA + AMP + diphosphate [RHEA:20956]
